EMBL GEMs Sulfitobacter marinus DSM 23422: Aromatic Compounds Degradation, B Ketoadipate pathway
Organism: Sulfitobacter marinus DSM 23422
10 reactions and 9 genes.
The model file names no subsystems; reactions are grouped by the subsystem or pathway that their identifiers have in BiGG, VMH, KEGG or MetaCyc, so a group may be only a fragment of its pathway.

- 4-Hydroxybenzoate + H+ + NADPH + O2 => H2O + NADP+ + 3,4-Dihydroxybenzoate in the cytosol. 4 hydroxybenzoate NADPHoxygen oxidoreductase  3 hydroxylating (EC 1.14.13.33), encoded by WP_093917122.1.
- O2 + 3,4-Dihydroxybenzoate => 2 H+ + Cis,cis-Butadiene-1,2,4-tricarboxylate in the cytosol. Protocatechuate 3 4 dioxygenase (EC 1.13.11.3), encoded by WP_093917726.1 and WP_093917727.1.
- H+ + Cis,cis-Butadiene-1,2,4-tricarboxylate => 4-Carboxymuconolactone in the cytosol. MUCCY kt (EC 5.5.1.2), encoded by WP_093915618.1.
- H+ + 4-Carboxymuconolactone => CO2 + 5-Oxo-4,5-dihydrofuran-2-acetate in the cytosol. 4CMLCL kt (EC 4.1.1.44), encoded by WP_093917728.1.
- H2O + 5-Oxo-4,5-dihydrofuran-2-acetate => H+ + 3-Oxoadipate in the cytosol. 3-oxoadipate enol-lactone hydrolase (EC 3.1.1.24), encoded by WP_093915620.1.
- Succinyl-CoA + 3-Oxoadipate => 3-Oxoadipyl-CoA + Succinate in the cytosol. 3-oxoadipate CoA-transferase (EC 2.8.3.6), no gene assigned.
- ATP + CoA + Ferulate => AMP + Diphosphate + Feruloyl-CoA in the cytosol. Feruloyl coenzyme A synthetase  AMP forming (EC 6.2.1.34), encoded by WP_093917531.1.
- H2O + Feruloyl-CoA => Acetyl-CoA + Vanillin in the cytosol. Enoyl coa hydratasealdolase (EC 4.1.2.41), no gene assigned.
- H2O + NAD+ + Vanillin => 2 H+ + NADH + Vanillate in the cytosol. VanillinNAD oxidoreductase (EC 1.2.1.67), no gene assigned.
- H+ + NADH + O2 + Vanillate => Formaldehyde + H2O + NAD+ + 3,4-Dihydroxybenzoate in the cytosol. Vanillateoxygen oxidoreductase  demethylating (EC 1.14.13.82), encoded by WP_093916999.1 and WP_093917438.1.

Genes: WP_093917728.1, WP_093917122.1, WP_093917531.1, WP_093915618.1, WP_093915620.1, WP_093917726.1, WP_093917727.1, WP_093916999.1, WP_093917438.1